MapMan bin: Coenzyme metabolism > tetrahydrofolate metabolism > p-aminobenzoate biosynthesis > aminodeoxychorismate synthase
Species: Physcomitrium patens
Database: MapMan bin assignment (MapMan store resource 542)
Identifier: 7.5.1.1
Parent bin: Coenzyme metabolism > tetrahydrofolate metabolism > p-aminobenzoate biosynthesis

Genes assigned to this bin (1):
- pp3c26_2070v3.1
